# RNA polymerase - Ideonella dechloratans
KEGG pathway idc03020
Organism: Ideonella dechloratans (Prokaryotes > Bacteria > Betaproteobacteria > Ideonella)
Projected from a reference pathway through KEGG orthologs, so not all of it need apply to this organism.
Class: Genetic Information Processing > Transcription

Genes
* rpoB (LRM40_15520): DNA-directed RNA polymerase subunit beta [K03043; EC 2.7.7.6]
* rpoC (LRM40_15515): DNA-directed RNA polymerase subunit beta' [K03046; EC 2.7.7.6]
* rpoA (LRM40_15350): DNA-directed RNA polymerase subunit alpha [K03040; EC 2.7.7.6]
* rpoZ (LRM40_07050): DNA-directed RNA polymerase subunit omega [K03060; EC 2.7.7.6]
